Pathway: Purine metabolism - Protaetiibacter sp. SSC-01
KEGG pathway proa00230
Organism: Protaetiibacter sp. SSC-01 (Prokaryotes > Bacteria > Actinomycetota > Protaetiibacter)
Projected from a reference pathway through KEGG orthologs, so not all of it need apply to this organism.
Only part of this genome's gene assignments is listed here.
Class: Metabolism > Nucleotide metabolism

De novo purine biosynthesis, PRPP + glutamine => IMP (module M00048, complete in this genome)
1. 5-Phospho-alpha-D-ribose 1-diphosphate + L-Glutamine => 5-Phosphoribosylamine. 5-Phosphoribosylamine + Diphosphate + L-Glutamate <=> L-Glutamine + 5-Phospho-alpha-D-ribose 1-diphosphate + H2O (R01072, EC 2.4.2.14). Catalysed by amidophosphoribosyltransferase: purF (H4J02_00695).
2. 5-Phosphoribosylamine => 5'-Phosphoribosylglycinamide. ATP + 5-Phosphoribosylamine + Glycine <=> ADP + Orthophosphate + 5'-Phosphoribosylglycinamide (R04144, EC 6.3.4.13). Catalysed by phosphoribosylamine---glycine ligase: purD (H4J02_00680).
3. 5'-Phosphoribosylglycinamide => 5'-Phosphoribosyl-N-formylglycinamide. Reaction R04325 or R06974.
4. 5'-Phosphoribosyl-N-formylglycinamide => 2-(Formamido)-N1-(5'-phosphoribosyl)acetamidine. ATP + 5'-Phosphoribosyl-N-formylglycinamide + L-Glutamine + H2O <=> ADP + Orthophosphate + 2-(Formamido)-N1-(5'-phosphoribosyl)acetamidine + L-Glutamate (R04463, EC 6.3.5.3). Catalysed by phosphoribosylformylglycinamidine synthase subunit PurQ / glutaminase: purQ (H4J02_00655); phosphoribosylformylglycinamidine synthase subunit PurL: purL (H4J02_00620).
5. 2-(Formamido)-N1-(5'-phosphoribosyl)acetamidine => Aminoimidazole ribotide. Reaction R04208.
6. Aminoimidazole ribotide => 5-Carboxyamino-1-(5-phospho-D-ribosyl)imidazole. Reaction R07404.
7. 5-Carboxyamino-1-(5-phospho-D-ribosyl)imidazole <=> 1-(5-Phospho-D-ribosyl)-5-amino-4-imidazolecarboxylate (R07405, EC 5.4.99.18). Catalysed by 5-(carboxyamino)imidazole ribonucleotide mutase: purE (H4J02_11400).
8. 1-(5-Phospho-D-ribosyl)-5-amino-4-imidazolecarboxylate <=> 1-(5'-Phosphoribosyl)-5-amino-4-(N-succinocarboxamide)-imidazole. Reaction R04591.
9. 1-(5'-Phosphoribosyl)-5-amino-4-(N-succinocarboxamide)-imidazole <=> 1-(5'-Phosphoribosyl)-5-amino-4-imidazolecarboxamide. 1-(5'-Phosphoribosyl)-5-amino-4-(N-succinocarboxamide)-imidazole <=> Fumarate + 1-(5'-Phosphoribosyl)-5-amino-4-imidazolecarboxamide (R04559, EC 4.3.2.2). Catalysed by adenylosuccinate lyase: purB (H4J02_13705).
10. 1-(5'-Phosphoribosyl)-5-amino-4-imidazolecarboxamide => 1-(5'-Phosphoribosyl)-5-formamido-4-imidazolecarboxamide. 10-Formyltetrahydrofolate + 1-(5'-Phosphoribosyl)-5-amino-4-imidazolecarboxamide <=> Tetrahydrofolate + 1-(5'-Phosphoribosyl)-5-formamido-4-imidazolecarboxamide (R04560, EC 2.1.2.3). Catalysed by phosphoribosylaminoimidazolecarboxamide formyltransferase / IMP cyclohydrolase: purH (H4J02_02255).
11. 1-(5'-Phosphoribosyl)-5-formamido-4-imidazolecarboxamide <=> IMP. IMP + H2O <=> 1-(5'-Phosphoribosyl)-5-formamido-4-imidazolecarboxamide (R01127, EC 3.5.4.10). Catalysed by phosphoribosylaminoimidazolecarboxamide formyltransferase / IMP cyclohydrolase: purH.

Adenine ribonucleotide biosynthesis, IMP => ADP,ATP (module M00049, complete in this genome)
1. IMP => N6-(1,2-Dicarboxyethyl)-AMP. Reaction R01135.
2. N6-(1,2-Dicarboxyethyl)-AMP => AMP. N6-(1,2-Dicarboxyethyl)-AMP <=> Fumarate + AMP (R01083, EC 4.3.2.2). Catalysed by adenylosuccinate lyase: purB.
3. AMP <=> ADP. Reaction R00127 or R00333.
4. ADP <=> ATP. ATP + NDP <=> ADP + Nucleoside triphosphate (R00331, EC 2.7.4.6). Catalysed by nucleoside-diphosphate kinase: ndk (H4J02_09565).

Guanine ribonucleotide biosynthesis, IMP => GDP,GTP (module M00050, partly present)
1. IMP => Xanthosine 5'-phosphate. Reaction R01130.
2. Xanthosine 5'-phosphate => GMP. ATP + Xanthosine 5'-phosphate + Ammonia <=> AMP + Diphosphate + GMP (R01230, EC 6.3.5.2). Catalysed by GMP synthase (glutamine-hydrolysing): guaA (H4J02_02100). Alternatively: ATP + Xanthosine 5'-phosphate + L-Glutamine + H2O <=> AMP + Diphosphate + GMP + L-Glutamate (R01231, EC 6.3.5.2). Catalysed by GMP synthase (glutamine-hydrolysing): guaA.
3. GMP <=> GDP. ATP + GMP <=> ADP + GDP (R00332, EC 2.7.4.8). Catalysed by guanylate kinase: gmk (H4J02_07460).
4. GDP <=> GTP. ATP + GDP <=> ADP + GTP (R00330, EC 2.7.4.6). Catalysed by nucleoside-diphosphate kinase: ndk.

Further reactions
- IMP => Inosine. IMP + H2O <=> Inosine + Orthophosphate (R01126, EC 3.1.3.5). Catalysed by 5'-nucleotidase: H4J02_00480.
- AMP => Adenosine. AMP + H2O <=> Adenosine + Orthophosphate (R00183, EC 3.1.3.5). Catalysed by 5'-nucleotidase: H4J02_00480.
- GMP => Guanosine. GMP + H2O <=> Guanosine + Orthophosphate (R01227, EC 3.1.3.5). Catalysed by 5'-nucleotidase: H4J02_00480.
- Hypoxanthine => IMP. IMP + Diphosphate <=> Hypoxanthine + 5-Phospho-alpha-D-ribose 1-diphosphate (R01132, EC 2.4.2.8). Catalysed by hypoxanthine phosphoribosyltransferase: hpt (H4J02_00900).
- dADP <=> dATP. ATP + dADP <=> ADP + dATP (R01137, EC 2.7.4.6). Catalysed by nucleoside-diphosphate kinase: ndk.
- dAMP <=> Deoxyadenosine. dAMP + H2O <=> Deoxyadenosine + Orthophosphate (R02088, EC 3.1.3.5). Catalysed by 5'-nucleotidase: H4J02_00480.
- Xanthine => Xanthosine 5'-phosphate. Xanthosine 5'-phosphate + Diphosphate <=> Xanthine + 5-Phospho-alpha-D-ribose 1-diphosphate (R02142, EC 2.4.2.8). Catalysed by hypoxanthine phosphoribosyltransferase: hpt.
- Xanthosine 5'-phosphate => Xanthosine. Xanthosine 5'-phosphate + H2O <=> Xanthosine + Orthophosphate (R02719, EC 3.1.3.5). Catalysed by 5'-nucleotidase: H4J02_00480.
- Guanine => GMP. GMP + Diphosphate <=> Guanine + 5-Phospho-alpha-D-ribose 1-diphosphate (R01229, EC 2.4.2.8). Catalysed by hypoxanthine phosphoribosyltransferase: hpt.
- dGDP <=> dGTP. ATP + dGDP <=> ADP + dGTP (R01857, EC 2.7.4.6). Catalysed by nucleoside-diphosphate kinase: ndk.
- dGTP => dGMP. dGTP + H2O <=> dGMP + Diphosphate (R01855, EC 3.6.1.-). Catalysed by XTP/dITP diphosphohydrolase: rdgB (H4J02_05295).
- dGMP <=> Deoxyguanosine. dGMP + H2O <=> Deoxyguanosine + Orthophosphate (R01968, EC 3.1.3.5). Catalysed by 5'-nucleotidase: H4J02_00480.
- dGMP <=> dGDP. ATP + dGMP <=> ADP + dGDP (R02090, EC 2.7.4.8). Catalysed by guanylate kinase: gmk.
- N6-Succino-2-amino-2'-deoxyadenylate => dZMP. N6-Succino-2-amino-2'-deoxyadenylate <=> dZMP + Fumarate (R12851, EC 4.3.2.2). Catalysed by adenylosuccinate lyase: purB.
- dZMP => dZDP. dZMP + ATP <=> dZDP + ADP (R12852, EC 2.7.4.8). Catalysed by guanylate kinase: gmk.
- dZDP => dZTP. dZDP + ATP <=> dZTP + ADP (R12853, EC 2.7.4.6). Catalysed by nucleoside-diphosphate kinase: ndk.
- IDP <=> ITP. ATP + IDP <=> ADP + ITP (R00722, EC 2.7.4.6). Catalysed by nucleoside-diphosphate kinase: ndk.
- ITP => IMP. ITP + H2O <=> IMP + Diphosphate (R00720, EC 3.6.1.66). Catalysed by XTP/dITP diphosphohydrolase: rdgB.
- XTP => Xanthosine 5'-phosphate. XTP + H2O <=> Xanthosine 5'-phosphate + Diphosphate (R02720, EC 3.6.1.66). Catalysed by XTP/dITP diphosphohydrolase: rdgB.
- dIDP <=> dITP. ATP + dIDP <=> ADP + dITP (R03530, EC 2.7.4.6). Catalysed by nucleoside-diphosphate kinase: ndk.
- dITP => 2'-Deoxyinosine 5'-phosphate. dITP + H2O <=> 2'-Deoxyinosine 5'-phosphate + Diphosphate (R03531, EC 3.6.1.66). Catalysed by XTP/dITP diphosphohydrolase: rdgB.

Modules complete in this genome
- De novo purine biosynthesis, PRPP + glutamine => IMP (M00048)
- Adenine ribonucleotide biosynthesis, IMP => ADP,ATP (M00049)
